# Quorum sensing - Borrelia hermsii DAH
KEGG pathway bhr02024
Organism: Borrelia hermsii DAH (Prokaryotes > Bacteria > Spirochaetota > Borrelia)
Projected from a reference pathway through KEGG orthologs, so not all of it need apply to this organism.
Class: Cellular Processes > Cellular community - prokaryotes

Quorum sensing (QS) is a regulatory system that allows bacteria to share information about cell density and adjust gene expression accordingly. All QS bacteria produce and release chemical signal molecules called autoinducers (AIs) that increase in concentration as a function of cell density. The most commonly studied AIs belong to one of the following three categories: acylated homoserine lactones, also referred to as AI-1, used by Gram-negative bacteria; peptide signals, used by Gram-positive bacteria; and AI-2, used by both Gram-negative and Gram-positive bacteria. QS can be divided into at least 4 steps: production of AIs by the bacterial cell; release of AIs, either actively or passively, into the surrounding environment; recognition of AIs by specific receptors; and leading to changes in gene regulation once they exceed a threshold concentration. The processes controlled by QS include virulence, competence, conjugation, antibiotic production, motility, sporulation, and biofilm formation.

Interactions and regulation (reference wiring, genes placed by orthology)
BH0377 [luxS] is linked to R-THMF (relation type not given).

Genes
BH0377: autoinducer-2 production protein LuxS [K07173; EC 4.4.1.21]
BH0593: long-chain-fatty-acid--CoA ligase [K01897; EC 6.2.1.3]
BH0137: long-chain-fatty-acid--CoA ligase [K01897; EC 6.2.1.3]
BH0328: oligopeptide-binding protein OppA [K15580]
BH0329: oligopeptide-binding protein OppA [K15580]
BH0332: oligopeptide transport system permease protein OppB [K15581]
BH0333: oligopeptide transport system permease protein OppC [K15582]
BH0334: oligopeptide transport ATP-binding protein OppD [K15583]
BH0335: transporter [K10823]
BH0747: oligopeptide ABC transporter, permease protein [K02033]
BH0746: oligopeptide ABC transporter, permease protein [K02034]
BH0442: 60 kDa inner membrane protein YidC [K03217]
BH0395: protein translocase subunit SecE [K03073]
BH0054: hypothetical protein [K03075]
BH0498: protein translocase subunit SecY [K03076]
BH0651: protein translocase subunit YajC [K03210]
BH0154: protein translocase subunit SecA [K03070; EC 7.4.2.8]
BH0076: cell division protein FtsY [K03110]
BH0694: signal recognition particle, subunit FFH/SRP54 [K03106; EC 3.6.5.4]
